A KEGG organism pathway
Organism: Pseudomonas alvandae SWRI17 (Prokaryotes > Bacteria > other Gammaproteobacteria > Pseudomonas)
The steps and any description are KEGG's general ones. This genome's genes are matched to them by orthology.

[Interactions and regulation (reference wiring, genes placed by orthology)]
- KSS97_06975 [MMAB] activates Cob(II)alamin by binding.

[Genes]
- KSS97_06975: cob(I)yrinic acid a,c-diamide adenosyltransferase [K00798; EC 2.5.1.17]
- metH (KSS97_11255): methionine synthase [K00548; EC 2.1.1.13]

This pathway is Cobalamin transport and metabolism - Pseudomonas alvandae SWRI17.
KEGG pathway palv04980
Class: Organismal Systems > Digestive system
